Riboflavin metabolism in Gordonia sp. KTR9
Subsystem of Path2Models BMID000000142228, a genome-scale metabolic model of Gordonia sp. KTR9. It holds 12 reactions and 8 genes.
The model assigns no subsystems; reactions are grouped by the KEGG pathway of their KEGG reaction, so a group may be only a fragment of its pathway. Arrows are two-way because the pipeline did not curate directions.

- H(+) + ATP + flavin mononucleotide ⇌ diphosphate(3-) + FAD in the intracellular. ATP:FMN adenylyltransferase (EC 2.7.7.2), encoded by KTR9_2085.
- 3 H2O + GTP ⇌ 2 H(+) + diphosphate(3-) + formate + 2,5-diamino-4-hydroxy-6-(5-phosphonatoribosylamino)pyrimidine(3-) in the intracellular. GTP 7,8-8,9-dihydrolase (diphosphate-forming) (EC 3.5.4.25), encoded by KTR9_2275.
- H(+) + H2O + 2,5-diamino-4-hydroxy-6-(5-phosphonatoribosylamino)pyrimidine(3-) ⇌ NH4(+) + 5-amino-6-(5-phospho-D-ribosylamino)uracil in the intracellular. 2,5-Diamino-6-hydroxy-4-(5-phosphoribosylamino)-pyrimidine 2-aminohydrolase (EC 3.5.4.26), encoded by KTR9_2273.
- H(+) + 5-amino-6-(5-phospho-D-ribosylamino)uracil + NADPH ⇌ 5-amino-6-(5-phospho-D-ribitylamino)uracil + NADP(+) in the intracellular. 5-amino-6-(5-phosphoribitylamino)uracil:NADP+ 1'-oxidoreductase (EC 1.1.1.193), encoded by KTR9_2273.
- 2 H(+) + flavin mononucleotide + NADPH ⇌ FMNH2 + NADP(+) in the intracellular. FMNH2:NADP+ oxidoreductase (EC 1.5.1.-, 1.5.1.29, 1.5.1.38, 1.5.1.39), encoded by KTR9_3692 or KTR9_4066.
- 5,6-dimethylbenzimidazole + H2O + D-erythrose 4-phosphate(2-) ⇌ FMNH2 + dioxygen in the intracellular. R09083 (EC 1.14.99.40), encoded by KTR9_2026.
- 2 H(+) + NADH(2-) + flavin mononucleotide ⇌ FMNH2 + NAD(+) in the intracellular. FMNH2:NAD+ oxidoreductase (EC 1.5.1.-, 1.5.1.29, 1.5.1.39, 1.5.1.41, 1.5.1.42), encoded by KTR9_3692 or KTR9_4066.
- H(+) + 1-deoxy-L-glycero-tetrulose 4-phosphate + formate ⇌ D-ribulose 5-phosphate(2-) in the intracellular. D-ribulose 5-phosphate formate-lyase (L-3,4-dihydroxybutan-2-one 4-phosphate-forming) (EC 4.1.99.12), encoded by KTR9_2275.
- H(+) + flavin mononucleotide + ADP ⇌ riboflavin + ATP in the intracellular. ATP:riboflavin 5'-phosphotransferase (EC 2.7.1.26), encoded by KTR9_2085.
- H(+) + riboflavin + 5-amino-6-(D-ribitylamino)uracil ⇌ H(+) + 2 6,7-dimethyl-8-(1-D-ribityl)lumazine in the intracellular. 6,7-Dimethyl-8-(1-D-ribityl)lumazine:6,7-dimethyl-8-(1-D-ribityl)lumazine 2,3-butanediyltransferase (EC 2.5.1.9), encoded by KTR9_2274.
- H(+) + 6,7-dimethyl-8-(1-D-ribityl)lumazine + 2 H2O + phosphate ⇌ H(+) + 1-deoxy-L-glycero-tetrulose 4-phosphate + 5-amino-6-(D-ribitylamino)uracil in the intracellular. 5-amino-6-(D-ribitylamino)uracil butanedionetransferase (EC 2.5.1.78, 2.5.1.9), encoded by KTR9_2276.
- H(+) + CDP + flavin mononucleotide ⇌ riboflavin + CTP(3-) in the intracellular. CTP:riboflavin 5'-phosphotransferase (EC 2.7.1.161), encoded by KTR9_2085.

Genes: KTR9_2275, KTR9_2085, KTR9_2273, KTR9_2276, KTR9_2274, KTR9_3692, KTR9_4066, KTR9_2026